Organism: Modestobacter muralis. Proteins placed by automatic annotation (unreviewed entries).

Member: pyridoxal 5'-phosphate synthase (glutamine hydrolyzing) (EC 4.3.3.6). Genes: pdxS (GCU67_18890, A0A6P0EYF1)
  aldehydo-D-ribose 5-phosphate + D-glyceraldehyde 3-phosphate + L-glutamine = pyridoxal 5'-phosphate + L-glutamate + phosphate + 3 H2O + H(+) [RHEA:31507]
Member: pyridoxal 5'-phosphate synthase (glutamine hydrolyzing) (EC 4.3.3.6); glutaminase (EC 3.5.1.2). Genes: pdxT (GCU67_18885, A0A6P0HFD6)
  aldehydo-D-ribose 5-phosphate + D-glyceraldehyde 3-phosphate + L-glutamine = pyridoxal 5'-phosphate + L-glutamate + phosphate + 3 H2O + H(+) [RHEA:31507]
  L-glutamine + H2O = L-glutamate + NH4(+) [RHEA:15889]

Pathway: pyridoxal 5'-phosphate biosynthesis (cofactor biosynthesis) in Modestobacter muralis.
